MapMan bin: Protein homeostasis > proteolysis > serine-type peptidase activities > chloroplast Clp-type protease complex > non-proteolytic core component ClpR
Species: Secale cereale
Database: MapMan bin assignment (PLAZA 5.0)
Identifier: 19.4.2.9.2
Parent bin: Protein homeostasis > proteolysis > serine-type peptidase activities > chloroplast Clp-type protease complex

Genes assigned to this bin (4):
- GWHGASIY005579
- GWHGASIY019866
- GWHGASIY019865
- GWHGASIY014776
